Target: SPIRE2
Organism: Homo sapiens
Evidence: text mining, prediction, high-throughput screens or automatic expansion of pathway diagrams; not curated as such by hand
Identifier: Q8WWL2
Protein name: Protein spire homolog 2

Text-mined or predicted regulation:
Transcription factors without a cited paper, each regulates transcription of SPIRE2: ARID2, BCL6, BHLHE40, CUX1, ESRRA, ETV1, HBP1, HHEX, HSF1, MBD1, MBD3, MNT, MXI1, MYBL2, NR2F1, NR2F6, SREBF2, TFAP2A, ZBTB7A, ZNF175 [ReMap, DoRothEA confidence D]; CEBPA, CTCF, EGR1, FOXP1, GATA3, PRDM14, SOX2, STAT1, TFAP2C, ZNF263 [PAZAR, DoRothEA confidence D]; E2F1, FOXA2, REST [ENCODE-proximal]; ESR1 [HOCOMOCO, PAZAR, DoRothEA confidence C]; FOXA1 [ENCODE-proximal, PAZAR, DoRothEA confidence D]; HNF4A [ARACNe-GTEx, PAZAR, DoRothEA confidence D]; KLF5 [HOCOMOCO, ReMap, DoRothEA confidence C]